Purine metabolism - Campylobacter volucris
KEGG pathway cvo00230
Organism: Campylobacter volucris (Prokaryotes > Bacteria > Campylobacterota > Campylobacter)
Genes are placed on KEGG's reference pathway by orthology. The organism may not use every step.
Class: Metabolism > Nucleotide metabolism

## Guanine ribonucleotide biosynthesis, IMP => GDP,GTP (module M00050, complete in this genome)
Step 1: IMP => Xanthosine 5'-phosphate. IMP + NAD+ + H2O <=> Xanthosine 5'-phosphate + NADH + H+ (R01130, EC 1.1.1.205). Catalysed by IMP dehydrogenase: guaB (CVOL_1133).
Step 2: Xanthosine 5'-phosphate => GMP. ATP + Xanthosine 5'-phosphate + Ammonia <=> AMP + Diphosphate + GMP (R01230, EC 6.3.5.2). Catalysed by GMP synthase (glutamine-hydrolysing): guaA (CVOL_0586). Alternatively: ATP + Xanthosine 5'-phosphate + L-Glutamine + H2O <=> AMP + Diphosphate + GMP + L-Glutamate (R01231, EC 6.3.5.2). Catalysed by GMP synthase (glutamine-hydrolysing): guaA.
Step 3: GMP <=> GDP. ATP + GMP <=> ADP + GDP (R00332, EC 2.7.4.8). Catalysed by guanylate kinase: gmk (CVOL_1063).
Step 4: GDP <=> GTP. ATP + GDP <=> ADP + GTP (R00330, EC 2.7.4.6). Catalysed by nucleoside-diphosphate kinase: ndk (CVOL_1317).

## Adenine ribonucleotide biosynthesis, IMP => ADP,ATP (module M00049, complete in this genome)
Step 1: IMP => N6-(1,2-Dicarboxyethyl)-AMP. GTP + IMP + L-Aspartate <=> GDP + Orthophosphate + N6-(1,2-Dicarboxyethyl)-AMP (R01135, EC 6.3.4.4). Catalysed by adenylosuccinate synthase: purA (CVOL_0358).
Step 2: N6-(1,2-Dicarboxyethyl)-AMP => AMP. N6-(1,2-Dicarboxyethyl)-AMP <=> Fumarate + AMP (R01083, EC 4.3.2.2). Catalysed by adenylosuccinate lyase: purB (CVOL_0025).
Step 3: AMP <=> ADP. ATP + AMP <=> 2 ADP (R00127, EC 2.7.4.3). Catalysed by adenylate kinase: adk (CVOL_0642).
Step 4: ADP <=> ATP. ATP + NDP <=> ADP + Nucleoside triphosphate (R00331, EC 2.7.4.6). Catalysed by nucleoside-diphosphate kinase: ndk.

## Deoxyribonucleotide biosynthesis, ADP/GDP/CDP/UDP => dATP/dGTP/dCTP/dUTP (module M00053, complete in this genome)
Step 1: ADP => dADP. dADP + Thioredoxin disulfide + H2O <=> Thioredoxin + ADP (R02017, EC 1.17.4.1). Catalysed by ribonucleoside-diphosphate reductase alpha chain: nrdA (CVOL_0026); ribonucleoside-diphosphate reductase beta chain: nrdB (CVOL_1496).
Step 2: dADP <=> dATP. ATP + dADP <=> ADP + dATP (R01137, EC 2.7.4.6). Catalysed by nucleoside-diphosphate kinase: ndk.
Step 3: New starting compound: GDP => dGDP. dGDP + Thioredoxin disulfide + H2O <=> GDP + Thioredoxin (R02019, EC 1.17.4.1). Catalysed by ribonucleoside-diphosphate reductase alpha chain: nrdA; ribonucleoside-diphosphate reductase beta chain: nrdB.
Step 4: dGDP <=> dGTP. ATP + dGDP <=> ADP + dGTP (R01857, EC 2.7.4.6). Catalysed by nucleoside-diphosphate kinase: ndk.
Step 5: New starting compound: CDP => dCDP. dCDP + Thioredoxin disulfide + H2O <=> Thioredoxin + CDP (R02024, EC 1.17.4.1). Catalysed by ribonucleoside-diphosphate reductase alpha chain: nrdA; ribonucleoside-diphosphate reductase beta chain: nrdB.
Step 6: dCDP => dCTP. ATP + dCDP <=> ADP + dCTP (R02326, EC 2.7.4.6). Catalysed by nucleoside-diphosphate kinase: ndk.
Step 7: New starting compound: UDP => dUDP. dUDP + Thioredoxin disulfide + H2O <=> Thioredoxin + UDP (R02018, EC 1.17.4.1). Catalysed by ribonucleoside-diphosphate reductase alpha chain: nrdA; ribonucleoside-diphosphate reductase beta chain: nrdB.
Step 8: dUDP => dUTP. ATP + dUDP <=> ADP + dUTP (R02331, EC 2.7.4.6). Catalysed by nucleoside-diphosphate kinase: ndk.

## De novo purine biosynthesis, PRPP + glutamine => IMP (module M00048, partly present)
Step 1: 5-Phospho-alpha-D-ribose 1-diphosphate + L-Glutamine => 5-Phosphoribosylamine. 5-Phosphoribosylamine + Diphosphate + L-Glutamate <=> L-Glutamine + 5-Phospho-alpha-D-ribose 1-diphosphate + H2O (R01072, EC 2.4.2.14). Catalysed by amidophosphoribosyltransferase: purF (CVOL_1396).
Step 2: 5-Phosphoribosylamine => 5'-Phosphoribosylglycinamide. ATP + 5-Phosphoribosylamine + Glycine <=> ADP + Orthophosphate + 5'-Phosphoribosylglycinamide (R04144, EC 6.3.4.13). Catalysed by phosphoribosylamine---glycine ligase: purD (CVOL_0589).
Step 3: 5'-Phosphoribosylglycinamide => 5'-Phosphoribosyl-N-formylglycinamide. 10-Formyltetrahydrofolate + 5'-Phosphoribosylglycinamide <=> Tetrahydrofolate + 5'-Phosphoribosyl-N-formylglycinamide (R04325, EC 2.1.2.2). Catalysed by phosphoribosylglycinamide formyltransferase 1: purN (CVOL_1458).
Step 4: 5'-Phosphoribosyl-N-formylglycinamide => 2-(Formamido)-N1-(5'-phosphoribosyl)acetamidine. ATP + 5'-Phosphoribosyl-N-formylglycinamide + L-Glutamine + H2O <=> ADP + Orthophosphate + 2-(Formamido)-N1-(5'-phosphoribosyl)acetamidine + L-Glutamate (R04463, EC 6.3.5.3). Catalysed by phosphoribosylformylglycinamidine synthase subunit PurS: purS (CVOL_0700); phosphoribosylformylglycinamidine synthase subunit PurQ / glutaminase: purQ (CVOL_0699); phosphoribosylformylglycinamidine synthase subunit PurL: purL (CVOL_0482).
Step 5: 2-(Formamido)-N1-(5'-phosphoribosyl)acetamidine => Aminoimidazole ribotide. ATP + 2-(Formamido)-N1-(5'-phosphoribosyl)acetamidine <=> ADP + Orthophosphate + Aminoimidazole ribotide (R04208, EC 6.3.3.1). Catalysed by phosphoribosylformylglycinamidine cyclo-ligase: purM (CVOL_0052).
Step 6: Aminoimidazole ribotide => 5-Carboxyamino-1-(5-phospho-D-ribosyl)imidazole. Reaction R07404. No gene is listed for this step.
Step 7: 5-Carboxyamino-1-(5-phospho-D-ribosyl)imidazole <=> 1-(5-Phospho-D-ribosyl)-5-amino-4-imidazolecarboxylate (R07405, EC 5.4.99.18). Catalysed by 5-(carboxyamino)imidazole ribonucleotide mutase: purE (CVOL_0977).
Step 8: 1-(5-Phospho-D-ribosyl)-5-amino-4-imidazolecarboxylate <=> 1-(5'-Phosphoribosyl)-5-amino-4-(N-succinocarboxamide)-imidazole. ATP + 1-(5-Phospho-D-ribosyl)-5-amino-4-imidazolecarboxylate + L-Aspartate <=> ADP + Orthophosphate + 1-(5'-Phosphoribosyl)-5-amino-4-(N-succinocarboxamide)-imidazole (R04591, EC 6.3.2.6). Catalysed by phosphoribosylaminoimidazole-succinocarboxamide synthase: purC (CVOL_0701).
Step 9: 1-(5'-Phosphoribosyl)-5-amino-4-(N-succinocarboxamide)-imidazole <=> 1-(5'-Phosphoribosyl)-5-amino-4-imidazolecarboxamide. 1-(5'-Phosphoribosyl)-5-amino-4-(N-succinocarboxamide)-imidazole <=> Fumarate + 1-(5'-Phosphoribosyl)-5-amino-4-imidazolecarboxamide (R04559, EC 4.3.2.2). Catalysed by adenylosuccinate lyase: purB.
Step 10: 1-(5'-Phosphoribosyl)-5-amino-4-imidazolecarboxamide => 1-(5'-Phosphoribosyl)-5-formamido-4-imidazolecarboxamide. 10-Formyltetrahydrofolate + 1-(5'-Phosphoribosyl)-5-amino-4-imidazolecarboxamide <=> Tetrahydrofolate + 1-(5'-Phosphoribosyl)-5-formamido-4-imidazolecarboxamide (R04560, EC 2.1.2.3). Catalysed by phosphoribosylaminoimidazolecarboxamide formyltransferase / IMP cyclohydrolase: purH (CVOL_0480).
Step 11: 1-(5'-Phosphoribosyl)-5-formamido-4-imidazolecarboxamide <=> IMP. IMP + H2O <=> 1-(5'-Phosphoribosyl)-5-formamido-4-imidazolecarboxamide (R01127, EC 3.5.4.10). Catalysed by phosphoribosylaminoimidazolecarboxamide formyltransferase / IMP cyclohydrolase: purH.

## Adenine ribonucleotide degradation, AMP => Urate (module M00958, partly present)
Step 1: AMP => IMP. Reaction R00181. No gene is listed for this step.
Step 2: IMP => Inosine. IMP + H2O <=> Inosine + Orthophosphate (R01126, EC 3.1.3.5). Catalysed by 5'/3'-nucleotidase: surE (CVOL_1368).
Step 3: From the substrate of step 1: AMP => Adenosine. AMP + H2O <=> Adenosine + Orthophosphate (R00183, EC 3.1.3.5). Catalysed by 5'/3'-nucleotidase: surE.
Step 4: Adenosine => Inosine. Adenosine + H2O <=> Inosine + Ammonia (R01560, EC 3.5.4.4). Catalysed by purine-nucleoside/S-methyl-5'-thioadenosine phosphorylase / adenosine deaminase: CVOL_1074.
Step 5: Inosine <=> Hypoxanthine. Inosine + Orthophosphate <=> Hypoxanthine + alpha-D-Ribose 1-phosphate (R01863, EC 2.4.2.1). Catalysed by purine-nucleoside/S-methyl-5'-thioadenosine phosphorylase / adenosine deaminase: CVOL_1074.
Step 6: Hypoxanthine => Xanthine. Reaction R01768 or R01769. No gene is listed for this step.
Step 7: Xanthine => Urate. Reaction R02103 or R02107. No gene is listed for this step.

## Guanine ribonucleotide degradation, GMP => Urate (module M00959, partly present)
Step 1: GMP => Guanosine. GMP + H2O <=> Guanosine + Orthophosphate (R01227, EC 3.1.3.5). Catalysed by 5'/3'-nucleotidase: surE.
Step 2: Guanosine <=> Guanine. Guanosine + Orthophosphate <=> Guanine + alpha-D-Ribose 1-phosphate (R02147, EC 2.4.2.1). Catalysed by purine-nucleoside/S-methyl-5'-thioadenosine phosphorylase / adenosine deaminase: CVOL_1074.
Step 3: Guanine => Xanthine. Reaction R01676. No gene is listed for this step.
Step 4: Xanthine => Urate. Reaction R02103 or R02107. No gene is listed for this step.

## Further reactions
* D-Ribose 5-phosphate => 5-Phospho-alpha-D-ribose 1-diphosphate. ATP + D-Ribose 5-phosphate <=> AMP + 5-Phospho-alpha-D-ribose 1-diphosphate (R01049, EC 2.7.6.1). Catalysed by ribose-phosphate pyrophosphokinase: prs (CVOL_1247).
* 1-(5'-Phosphoribosyl)-5-amino-4-imidazolecarboxamide <=> 5-Amino-4-imidazolecarboxyamide. 1-(5'-Phosphoribosyl)-5-amino-4-imidazolecarboxamide + Diphosphate <=> 5-Amino-4-imidazolecarboxyamide + 5-Phospho-alpha-D-ribose 1-diphosphate (R04378, EC 2.4.2.7). Catalysed by adenine phosphoribosyltransferase: apt (CVOL_0674).
* Adenine => Hypoxanthine. Adenine + H2O <=> Hypoxanthine + Ammonia (R01244, EC 3.5.4.2). Catalysed by adenine deaminase: add (CVOL_0004).
* dAMP <=> dADP. ATP + dAMP <=> ADP + dADP (R01547, EC 2.7.4.3). Catalysed by adenylate kinase: adk.
* dAMP <=> Deoxyadenosine. dAMP + H2O <=> Deoxyadenosine + Orthophosphate (R02088, EC 3.1.3.5). Catalysed by 5'/3'-nucleotidase: surE.
* AMP <=> Adenine. AMP + Diphosphate <=> Adenine + 5-Phospho-alpha-D-ribose 1-diphosphate (R00190, EC 2.4.2.7). Catalysed by adenine phosphoribosyltransferase: apt.
* Adenosine <=> Adenine. Adenosine + Orthophosphate <=> Adenine + alpha-D-Ribose 1-phosphate (R01561, EC 2.4.2.1). Catalysed by purine-nucleoside/S-methyl-5'-thioadenosine phosphorylase / adenosine deaminase: CVOL_1074.
* Xanthine => Xanthosine 5'-phosphate. Xanthosine 5'-phosphate + Diphosphate <=> Xanthine + 5-Phospho-alpha-D-ribose 1-diphosphate (R02142, EC 2.4.2.22). Catalysed by xanthine phosphoribosyltransferase: CVOL_0419.
* Xanthosine 5'-phosphate => Xanthosine. Xanthosine 5'-phosphate + H2O <=> Xanthosine + Orthophosphate (R02719, EC 3.1.3.5). Catalysed by 5'/3'-nucleotidase: surE.
* ADP => P1,P4-Bis(5'-adenosyl)tetraphosphate. ADP + ATP <=> Orthophosphate + P1,P4-Bis(5'-adenosyl)tetraphosphate (R00126, EC 2.7.7.53). Catalysed by ATP adenylyltransferase: CVOL_0903.
* ATP => dATP. ATP + Formate <=> dATP + CO2 + H2O (R11634, EC 1.1.98.6). Catalysed by ribonucleoside-triphosphate reductase (formate): nrdD (CVOL_0049).
* Guanine => GMP. GMP + Diphosphate <=> Guanine + 5-Phospho-alpha-D-ribose 1-diphosphate (R01229, EC 2.4.2.22). Catalysed by xanthine phosphoribosyltransferase: CVOL_0419.
* dGTP => dGMP. dGTP + H2O <=> dGMP + Diphosphate (R01855, EC 3.6.1.-). Catalysed by XTP/dITP diphosphohydrolase: CVOL_1256.
* dGMP <=> Deoxyguanosine. dGMP + H2O <=> Deoxyguanosine + Orthophosphate (R01968, EC 3.1.3.5). Catalysed by 5'/3'-nucleotidase: surE.
* dGMP <=> dGDP. ATP + dGMP <=> ADP + dGDP (R02090, EC 2.7.4.8). Catalysed by guanylate kinase: gmk.
* N6-Succino-2-amino-2'-deoxyadenylate => dZMP. N6-Succino-2-amino-2'-deoxyadenylate <=> dZMP + Fumarate (R12851, EC 4.3.2.2). Catalysed by adenylosuccinate lyase: purB.
* dZMP => dZDP. dZMP + ATP <=> dZDP + ADP (R12852, EC 2.7.4.8). Catalysed by guanylate kinase: gmk.
* dZDP => dZTP. dZDP + ATP <=> dZTP + ADP (R12853, EC 2.7.4.6). Catalysed by nucleoside-diphosphate kinase: ndk.
* GTP => Guanosine 3'-diphosphate 5'-triphosphate. ATP + GTP <=> AMP + Guanosine 3'-diphosphate 5'-triphosphate (R00429, EC 2.7.6.5). Catalysed by GTP diphosphokinase / guanosine-3',5'-bis(diphosphate) 3'-diphosphatase: spoT (CVOL_0611); GTP pyrophosphokinase: CVOL_0105.
* Guanosine 3'-diphosphate 5'-triphosphate <=> Guanosine 3',5'-bis(diphosphate). Guanosine 3'-diphosphate 5'-triphosphate + H2O <=> Guanosine 3',5'-bis(diphosphate) + Orthophosphate (R03409, EC 3.6.1.11, 3.6.1.40). Catalysed by exopolyphosphatase / guanosine-5'-triphosphate,3'-diphosphate pyrophosphatase: CVOL_0908, gppA (CVOL_0164).
* Guanosine 3',5'-bis(diphosphate) <=> GDP. Guanosine 3',5'-bis(diphosphate) + H2O <=> GDP + Diphosphate (R00336, EC 3.1.7.2). Catalysed by GTP diphosphokinase / guanosine-3',5'-bis(diphosphate) 3'-diphosphatase: spoT.
* GTP => dGTP. GTP + Formate <=> dGTP + CO2 + H2O (R11633, EC 1.1.98.6). Catalysed by ribonucleoside-triphosphate reductase (formate): nrdD.
* IDP <=> ITP. ATP + IDP <=> ADP + ITP (R00722, EC 2.7.4.6). Catalysed by nucleoside-diphosphate kinase: ndk.
* ITP => IMP. ITP + H2O <=> IMP + Diphosphate (R00720, EC 3.6.1.66). Catalysed by XTP/dITP diphosphohydrolase: CVOL_1256.
* alpha-D-Ribose 1-phosphate <=> D-Ribose 5-phosphate (R01057, EC 5.4.2.2). Catalysed by phosphomannomutase / phosphoglucomutase: CVOL_0251.
* XTP => Xanthosine 5'-phosphate. XTP + H2O <=> Xanthosine 5'-phosphate + Diphosphate (R02720, EC 3.6.1.66). Catalysed by XTP/dITP diphosphohydrolase: CVOL_1256.
* dIDP <=> dITP. ATP + dIDP <=> ADP + dITP (R03530, EC 2.7.4.6). Catalysed by nucleoside-diphosphate kinase: ndk.
* dITP => 2'-Deoxyinosine 5'-phosphate. dITP + H2O <=> 2'-Deoxyinosine 5'-phosphate + Diphosphate (R03531, EC 3.6.1.66). Catalysed by XTP/dITP diphosphohydrolase: CVOL_1256.
* 3'-AMP => Adenosine. 3'-AMP + H2O <=> Adenosine + Orthophosphate (R01562, EC 3.1.3.6). Catalysed by 5'/3'-nucleotidase: surE.
* Guanosine 3'-phosphate => Guanosine. Guanosine 3'-phosphate + H2O <=> Guanosine + Orthophosphate (R02148, EC 3.1.3.6). Catalysed by 5'/3'-nucleotidase: surE.
* Sulfate => Adenylyl sulfate. ATP + Sulfate <=> Diphosphate + Adenylyl sulfate (R00529, EC 2.7.7.4). Catalysed by sulfate adenylyltransferase subunit 1: cysN (CVOL_0308); sulfate adenylyltransferase subunit 2: cysD (CVOL_0307); sulfate adenylyltransferase: sat (CVOL_0237), CVOL_1297.
* Adenylyl sulfate => 3'-Phosphoadenylyl sulfate. ATP + Adenylyl sulfate <=> ADP + 3'-Phosphoadenylyl sulfate (R00509, EC 2.7.1.25). Catalysed by adenylylsulfate kinase: CVOL_0310.
* Adenylyl sulfate => P1,P4-Bis(5'-adenosyl)tetraphosphate. Adenylyl sulfate + ATP <=> Sulfate + P1,P4-Bis(5'-adenosyl)tetraphosphate (R01618, EC 2.7.7.53). Catalysed by ATP adenylyltransferase: CVOL_0903.

## Modules complete in this genome
* Adenine ribonucleotide biosynthesis, IMP => ADP,ATP (M00049)
* Guanine ribonucleotide biosynthesis, IMP => GDP,GTP (M00050)
* Deoxyribonucleotide biosynthesis, ADP/GDP/CDP/UDP => dATP/dGTP/dCTP/dUTP (M00053)
* PRPP biosynthesis, ribose-5P => PRPP (M00005)
